AGORA2 Paenibacillus lactis 154: Folate metabolism
Organism: Paenibacillus lactis 154
31 reactions and 32 genes.
Reactions are grouped by the subsystem they have in other AGORA2 strains.

- chorismate + L-glutamine => 4-amino-4-deoxychorismate + L-glutamate in the cytoplasm. 4-amino-4-deoxychorismate synthase (EC 2.6.1.85), encoded by 743719.3.5849_22.peg or 743719.3.5850_21.peg.
- 4-amino-4-deoxychorismate => 4-Aminobenzoate + H+ + Pyruvate in the cytoplasm. 4-aminobenzoate synthase (EC 4.1.3.38), encoded by 743719.3.5851.peg.
- 2-Amino-4-hydroxy-6-hydroxymethyl-7,8-dihydropteridine + 4-Aminobenzoate => Dihydropteroate + H2O in the cytoplasm. dihydropteroate synthase (EC 2.5.1.15), encoded by g.27495.CDS.5243.
- ATP + Dihydropteroate + L-glutamate => ADP + 7,8-Dihydrofolate + H+ + phosphate in the cytoplasm. dihydrofolate synthase (EC 6.3.2.12), encoded by 743719.3.3621_11_19.peg.
- 7,8-Dihydrofolate + NADP+ <=> Folate + NADPH in the cytoplasm. dihydrofolate reductase (EC 1.5.1.3), encoded by g.27495.CDS.1934 or g.27495.CDS.2170 or g.27495.CDS.1446 or g.27495.CDS.3864.
- 7,8-Dihydrofolate + H+ + NADPH <=> NADP+ + 5,6,7,8-Tetrahydrofolate in the cytoplasm. Dihydrofolate Reductase (EC 1.5.1.3), encoded by 743719.3.1006_12.peg or 743719.3.2395_12.peg or 743719.3.2865_12.peg or 743719.3.3333_12.peg.
- ATP + 4 L-glutamate + 5,6,7,8-Tetrahydrofolate => pentaglutamyl folate (THF) + ADP + 3 H2O + H+ + phosphate in the cytoplasm. Folylpolyglutamate Synthetase (EC 6.3.2.17), encoded by 743719.3.peg.3621.
- ATP + L-glutamate + 5,6,7,8-Tetrahydrofolate => ADP + H+ + phosphate + Tetrahydrofolyl-[Glu](2) in the cytoplasm. TetrahydrofolateL-glutamate gamma-ligase (ADP-forming) (EC 6.3.2.17), encoded by 743719.3.3621_11_19.peg.
- 5-Formiminotetrahydrofolate + L-glutamate <=> N-Formimidoyl-L-glutamate + H+ + 5,6,7,8-Tetrahydrofolate in the cytoplasm. Glutamate formiminotransferase (EC 2.1.2.5) @ Glutamate formyltransferase, encoded by g.27495.CDS.2186.
- Glycine + NAD+ + 5,6,7,8-Tetrahydrofolate => CO2 + 5,10-Methylenetetrahydrofolate + NADH + Ammonium in the cytoplasm. Glycine Cleavage System (EC 2.1.2.10), encoded by g.27495.CDS.5388.
- 5-Methyltetrahydrofolate + NADP+ <=> 2 H+ + 5,10-Methylenetetrahydrofolate + NADPH in the cytoplasm. methylenetetrahydrofolate reductase NADPH2 (EC 1.5.1.20), encoded by g.27495.CDS.2095.
- 5,10-Methylenetetrahydrofolate + NADP+ <=> 5,10-Methenyltetrahydrofolate + NADPH in the cytoplasm. Methylenetetrahydrofolate Dehydrogenase (NADP) (EC 1.5.1.5), encoded by (g.27495.CDS.1465 or g.27495.CDS.2159) and (g.27495.CDS.1465 or g.27495.CDS.2159).
- 5-formyltetrahydrofolate(2-) + H+ <=> H2O + 5,10-Methenyltetrahydrofolate in the cytoplasm. aminomethyltransferase, encoded by g.27495.CDS.5388.
- H2O + 5,10-Methenyltetrahydrofolate <=> 10-Formyltetrahydrofolate + H+ in the cytoplasm. Methenyltetrahydrofolate Cyclohydrolase (EC 3.5.4.9), encoded by (g.27495.CDS.2159 or g.27495.CDS.1465) and (g.27495.CDS.1465 or g.27495.CDS.2159).
- 10-Formyltetrahydrofolate + ATP + 4 L-glutamate => 10-formyltetrahydrofolate-[Glu](5) + ADP + 3 H2O + H+ + phosphate in the cytoplasm. Folylpolyglutamate Synthetase (10Fthf) (EC 6.3.2.17), encoded by g.27495.CDS.3794 and g.27495.CDS.3794.
- 10-Formyltetrahydrofolate + H2O => Formate + H+ + 5,6,7,8-Tetrahydrofolate in the cytoplasm. formyltetrahydrofolate deformylase (EC 3.5.1.10), encoded by g.27495.CDS.5603.
- 4-Aminobenzoate + 6-hydroxymethyl-dihydropterin pyrophosphate => Dihydropteroate + Diphosphate in the cytoplasm. dihydropteroate synthase (EC 2.5.1.15), encoded by 743719.3.peg.5852.
- 2-Amino-4-hydroxy-6-hydroxymethyl-7,8-dihydropteridine diphosphate + 4-Aminobenzoate => Dihydropteroate + Diphosphate in the cytoplasm. dihydropteroate synthase (EC 2.5.1.15), encoded by 743719.3.5852.peg.
- 7,8-dihydroneopterin 3-triphosphate(4-) + 3 H2O => Dihydroneopterin + 2 H+ + 3 phosphate in the cytoplasm. alkaline phosphatase (Dihydroneopterin) (EC 3.1.3.1), encoded by g.27495.CDS.5116.
- Dihydroneopterin => 2-Amino-4-hydroxy-6-hydroxymethyl-7,8-dihydropteridine + glycolaldehyde in the cytoplasm. dihydroneopterin aldolase (EC 4.1.2.25), encoded by 743719.3.5853_7.peg.
- 2-Amino-4-hydroxy-6-hydroxymethyl-7,8-dihydropteridine + ATP => 2-Amino-4-hydroxy-6-hydroxymethyl-7,8-dihydropteridine diphosphate + AMP + H+ in the cytoplasm. 2-amino-4-hydroxy-6-hydroxymethyldihydropteridine diphosphokinase (EC 2.7.6.3), encoded by 743719.3.5854.peg.
- Dihydroneopterin => 6-hydroxymethyl dihydropterin + glycolaldehyde in the cytoplasm. dihydroneopterin aldolase (EC 4.1.2.25), encoded by 743719.3.peg.5853.
- 6-hydroxymethyl dihydropterin + ATP => 6-hydroxymethyl-dihydropterin pyrophosphate + AMP + H+ in the cytoplasm. 6-hydroxymethyl-dihydropterin pyrophosphokinase (EC 2.7.6.3), encoded by 743719.3.peg.5854.
- meso-2,6-Diaminoheptanedioate + H2O + NADP+ <=> H+ + L-2-Amino-6-oxopimelate + NADPH + Ammonium in the cytoplasm. Meso-diaminopimelate D-dehydrogenase (EC 1.4.1.16), encoded by 743719.3.2621.peg.
- 7,8-dihydroneopterin 3-triphosphate(4-) + H2O => Dihydroneopterin monophosphate + H+ + Diphosphate in the cytoplasm. Dihydroneopterin triphosphate pyrophosphatase (EC 3.6.1.-), no gene assigned.
- Dihydroneopterin monophosphate + H2O => Dihydroneopterin + phosphate in the cytoplasm. Dihydroneopterin monophosphate dephosphorylase (EC 3.6.1.-), no gene assigned.
- 5-formyltetrahydrofolate(2-) + ATP => ADP + 5,10-Methenyltetrahydrofolate + phosphate in the cytoplasm. 5-Formethyltetrahydrofolate Cyclo-Ligase (EC 6.3.3.2), encoded by g.27495.CDS.5742.
- GTP + H2O => Formamidopyrimidine nucleoside triphosphate in the cytoplasm. GTP 7, 8-8, 9-Dihydrolase (EC 3.5.4.16), encoded by g.27495.CDS.6137 or g.27495.CDS.1600.
- Formamidopyrimidine nucleoside triphosphate + H2O => 2,5-Diaminopyrimidine nucleoside triphosphate + Formate + H+ in the cytoplasm. Formamidopyrimidine Nucleoside Triphosphate 7, 8-8, 9-Dihydrolase (EC 3.5.4.16), encoded by g.27495.CDS.6137 or g.27495.CDS.1600.
- 2,5-Diaminopyrimidine nucleoside triphosphate => 2,5-Diamino-6-(5-triphosphoryl-3,4-trihydroxy-2-oxopentyl)- amino-4-oxopyrimidine in the cytoplasm. GTP 7, 8-8, 9-Dihydrolase (EC 3.5.4.16), encoded by g.27495.CDS.6137 or g.27495.CDS.1600.
- 7,8-dihydroneopterin 3-triphosphate(4-) + H2O => 2,5-Diamino-6-(5-triphosphoryl-3,4-trihydroxy-2-oxopentyl)- amino-4-oxopyrimidine in the cytoplasm. 2-Amino-4-Hydroxy-6- (Erythro-1, 2, 3-Trihydroxypropyl) Dihydropteridine Triphosphate 7, 8-8, 9-Dihydrolase (EC 3.5.4.16), encoded by g.27495.CDS.6137 or g.27495.CDS.1600.

Genes: 743719.3.5851.peg, 743719.3.5849_22.peg, 743719.3.5850_21.peg, g.27495.CDS.5116, 743719.3.2621.peg, g.27495.CDS.1934, g.27495.CDS.2170, g.27495.CDS.1446, g.27495.CDS.3864, 743719.3.1006_12.peg, 743719.3.2395_12.peg, 743719.3.2865_12.peg, 743719.3.3333_12.peg, 743719.3.3621_11_19.peg, 743719.3.5853_7.peg, 743719.3.peg.5853, g.27495.CDS.5243, 743719.3.peg.5852, 743719.3.5852.peg, g.27495.CDS.5388, 743719.3.peg.3621, g.27495.CDS.3794, g.27495.CDS.5742, g.27495.CDS.5603, g.27495.CDS.2186, 743719.3.5854.peg, 743719.3.peg.5854, g.27495.CDS.2095, g.27495.CDS.2159, g.27495.CDS.1465, g.27495.CDS.6137, g.27495.CDS.1600